L-proline biosynthesis I

Organism: Quercus suber
Source: CorkoakCyc enzyme list, placed on PMN pathways by enzyme name (computationally predicted pathway/genome database)

Identifier: PROSYN-PWY
Pathway class: L-proline Biosynthesis
Linked pathways: L-glutamate -> L-glutamate Biosynthesis
Evidence in the reference record: experimental

Steps:
1. L-glutamate + ATP => γ-L-glutamyl 5-phosphate + ADP (EC 2.7.2.11; GLUTKIN-RXN)
   enzyme: glutamate 5-kinase, encoded by LOC112024108, LOC112009570, LOC111983384, LOC112001264
2. γ-L-glutamyl 5-phosphate + NADPH + H+ => L-glutamate 5-semialdehyde + phosphate + NADP+ (EC 1.2.1.41; GLUTSEMIALDEHYDROG-RXN)
   enzyme: glutamate-5-semialdehyde dehydrogenase, encoded by LOC112018705, LOC112024108, LOC112001264
3. L-glutamate 5-semialdehyde <=> H+ + H2O + (S)-1-pyrroline-5-carboxylate (SPONTPRO-RXN; spontaneous)
4. (S)-1-pyrroline-5-carboxylate + NAD(P)H + 2 H+ => L-proline + NAD(P)+ (EC 1.5.1.2; PYRROLINECARBREDUCT-RXN)
   enzyme: pyrroline-5-carboxylate reductase, encoded by LOC112021216, LOC112021391, LOC112010720, LOC112031416, LOC112031422, LOC112033363

Genes (11): LOC112024108, LOC112009570, LOC111983384, LOC112001264, LOC112018705, LOC112021216, LOC112021391, LOC112010720, LOC112031416, LOC112031422, LOC112033363
